Organism: Brenneria salicis ATCC 15712 = DSM 30166. Proteins placed by automatic annotation (unreviewed entries).

Sub-pathway: phosphatidylethanolamine from CDP-diacylglycerol
Step 2 of 2: phosphatidylserine decarboxylase (EC 4.1.1.65). Genes: psd (DES54_13720, A0A366I1I3)
  a 1,2-diacyl-sn-glycero-3-phospho-L-serine + H(+) = a 1,2-diacyl-sn-glycero-3-phosphoethanolamine + CO2 [RHEA:20828]

Pathway: phosphatidylethanolamine biosynthesis (phospholipid metabolism) in Brenneria salicis ATCC 15712 = DSM 30166.
